TCA cycle, glyoxylate bypass in Pseudoxanthomonas spadix BD-a59

Genome GCF_000233915.3 (Gammaproteobacteria); 2 of 2 orthologous groups present.

- AceA, Isocitrate lyase (COG2224; EC 4.1.3.1): DSC_RS14750 (WP_014162002.1, 434 aa)
- AceB, Malate synthase (COG2225; EC 2.3.3.9): DSC_RS14755 (WP_014162003.1, 548 aa)
